Hexose metabolism in Caballeronia ptereochthonis

Class: Carbohydrate metabolism. Proteins placed by automatic annotation (unreviewed entries).

Member: aldose 1-epimerase (EC 5.1.3.3). Genes: AWB83_00670 (A0A157ZJX8), AWB83_03010 (A0A158B9X9)
  alpha-D-glucose = beta-D-glucose [RHEA:10264]
